L-lysine degradation via saccharopine pathway in Devosia elaeis

Class: Amino-acid degradation. Proteins placed by automatic annotation (unreviewed entries).

Sub-pathway: glutaryl-CoA from L-lysine
Step 6 of 6: dihydrolipoyllysine-residue succinyltransferase (EC 2.3.1.61). Genes: A3840_10300 (A0A178HWM1)
  N(6)-[(R)-dihydrolipoyl]-L-lysyl-[protein] + succinyl-CoA = N(6)-[(R)-S(8)-succinyldihydrolipoyl]-L-lysyl-[protein] + CoA [RHEA:15213]
